Target: Cd46
Organism: Rattus norvegicus (translated from human by orthology)
Evidence: text mining, prediction, high-throughput screens or automatic expansion of pathway diagrams; not curated as such by hand
Identifier: Q9Z0M4
Protein name: Membrane cofactor protein

Text-mined or predicted regulation:
Cebpb (CCAAT/enhancer-binding protein beta) induces transcription of Cd46 [ExTRI; PMID 19026986]
Rela induces transcription of Cd46 [ExTRI; PMID 22723832]
Transcription factors without a cited paper, each regulates transcription of Cd46: A6IHU9, E2f4, Ets1, Fos, Foxa1, Gata3, Hnf4a, Tfap2c [PAZAR, DoRothEA confidence D]; Nfyb, Prdm1, Snapc4, Srebf1 [ReMap, DoRothEA confidence D]